Organism: Populus trichocarpa. Proteins placed by automatic annotation (unreviewed entries).

Sub-pathway: 5-amino-6-(D-ribitylamino)uracil from GTP
Step 1 of 4: GTP cyclohydrolase II (EC 3.5.4.25). Genes: POPTR_001G234900 (B9GES8), POPTR_007G097300 (B9HF78), POPTR_017G050400 (U5FLL6), POPTR_005G071600 (A0A2K2ACT4), POPTR_001G310500 (A0A2K2C6G7)
  GTP + 4 H2O = 2,5-diamino-6-hydroxy-4-(5-phosphoribosylamino)-pyrimidine + formate + 2 phosphate + 3 H(+) [RHEA:23704]
Step 3 of 4: 5-amino-6-(5-phosphoribosylamino)uracil reductase (EC 1.1.1.193). Genes: POPTR_019G054000 (A0A3N7G8F6)
  5-amino-6-(5-phospho-D-ribitylamino)uracil + NADP(+) = 5-amino-6-(5-phospho-D-ribosylamino)uracil + NADPH + H(+) [RHEA:17845]
  2,5-diamino-6-hydroxy-4-(5-phosphoribosylamino)-pyrimidine + H2O = 2,5,6-triamino-4-hydroxypyrimidine + D-ribose 5-phosphate [RHEA:23436]
  5-amino-6-(5-phospho-D-ribosylamino)uracil + H2O = 5,6-diaminouracil + D-ribose 5-phosphate [RHEA:55020]
Step 3 of 4: 5-amino-6-(5-phosphoribosylamino)uracil reductase (EC 1.1.1.193). Genes: POPTR_019G054000 (B9IQ22)
  5-amino-6-(5-phospho-D-ribitylamino)uracil + NADP(+) = 5-amino-6-(5-phospho-D-ribosylamino)uracil + NADPH + H(+) [RHEA:17845]
  5-amino-6-(5-phospho-D-ribosylamino)uracil + H2O = 5,6-diaminouracil + D-ribose 5-phosphate [RHEA:55020]
  2,5-diamino-6-hydroxy-4-(5-phosphoribosylamino)-pyrimidine + H2O = 2,5,6-triamino-4-hydroxypyrimidine + D-ribose 5-phosphate [RHEA:23436]
Step 3 of 4. Genes: POPTR_019G054000 (A0A3N7GD03)
  2,5-diamino-6-hydroxy-4-(5-phosphoribosylamino)-pyrimidine + H2O = 2,5,6-triamino-4-hydroxypyrimidine + D-ribose 5-phosphate [RHEA:23436]
  5-amino-6-(5-phospho-D-ribosylamino)uracil + H2O = 5,6-diaminouracil + D-ribose 5-phosphate [RHEA:55020]

Sub-pathway: riboflavin from 2-hydroxy-3-oxobutyl phosphate and 5-amino-6-(D-ribitylamino)uracil
Step 1 of 2: 6,7-dimethyl-8-ribityllumazine synthase (EC 2.5.1.78). Genes: POPTR_007G146000 (B9HGA8), POPTR_017G001800 (U5FG99)
  (2S)-2-hydroxy-3-oxobutyl phosphate + 5-amino-6-(D-ribitylamino)uracil = 6,7-dimethyl-8-(1-D-ribityl)lumazine + phosphate + 2 H2O + H(+) [RHEA:26152]

Not placed at a step:
Other members. Genes: POPTR_014G083000 (B9I8I4), POPTR_003G028800 (A0A2K2B0N1), POPTR_002G158800 (A0A2K2BJI0)

Pathway: riboflavin biosynthesis (cofactor biosynthesis) in Populus trichocarpa.
